EMBL GEMs Marininema mesophilum DSM 45610: Transport, Inner Membrane
Organism: Marininema mesophilum DSM 45610
72 reactions and 36 genes.
The model file names no subsystems; reactions are grouped by the subsystem or pathway that their identifiers have in BiGG, VMH, KEGG or MetaCyc, so a group may be only a fragment of its pathway.

1. 1,2 diacylglycerol transport via flipping (periplasm to cytoplasm, n-C18:1)
   1,2-Diacyl-sn-glycerol (dioctadec-11-enoyl, n-C18:1) [periplasm] -> 1,2-Diacyl-sn-glycerol (dioctadec-11-enoyl, n-C18:1) [cytosol]

2. 2-Acyl-sn-glycero-3-phosphoethanolamine (n-C12:0) transporter via facilitated diffusion (periplasm)
   2-Acyl-sn-glycero-3-phosphoethanolamine (n-C12:0) [periplasm] -> 2-Acyl-sn-glycero-3-phosphoethanolamine (n-C12:0) [cytosol]

3. 2-Acyl-sn-glycero-3-phosphoethanolamine (n-C14:1) transporter via facilitated diffusion (periplasm)
   2-Acyl-sn-glycero-3-phosphoethanolamine (n-C14:1) [periplasm] -> 2-Acyl-sn-glycero-3-phosphoethanolamine (n-C14:1) [cytosol]

4. 2-Acyl-sn-glycero-3-phosphoethanolamine (n-C16:1) transporter via facilitated diffusion (periplasm)
   2-Acyl-sn-glycero-3-phosphoethanolamine (n-C16:1) [periplasm] -> 2-Acyl-sn-glycero-3-phosphoethanolamine (n-C16:1) [cytosol]

5. 4 hydroxyphenylacetate transport in via proton symport periplasm
   H+ [periplasm] + 4-Hydroxyphenylacetate [periplasm] -> H+ [cytosol] + 4-Hydroxyphenylacetate [cytosol]
   Genes: WP_091734452.1 or WP_091736219.1

6. N-Acetyl-D-glucosamine transport via PEP:Pyr PTS  (periplasm)
   Phosphoenolpyruvate [cytosol] + N-Acetyl-D-glucosamine [periplasm] -> N-Acetyl-D-glucosamine 6-phosphate [cytosol] + Pyruvate [cytosol]
   Genes: WP_091738459.1 and WP_091738885.1 and WP_091738950.1

7. Adenine transport via proton symport (reversible) (periplasm)
   Adenine [periplasm] + H+ [periplasm] <-> Adenine [cytosol] + H+ [cytosol]
   Genes: WP_091734994.1

8. D-alanyl-D-alanine (DalaDala) transport via ABC system (periplasm)
   ATP [cytosol] + H2O [cytosol] + D-Alanyl-D-alanine [periplasm] -> ADP [cytosol] + D-Alanyl-D-alanine [cytosol] + H+ [cytosol] + Phosphate [cytosol]
   Genes: (WP_091739924.1 and WP_091739927.1 and WP_091739930.1 and WP_091740272.1 and WP_091740275.1) or (WP_091739924.1 and WP_091739927.1 and WP_091739930.1 and WP_091740275.1 and WP_091740495.1)

9. L-asparagine reversible transport via proton symport (periplasm)
   L-Asparagine [periplasm] + H+ [periplasm] <-> L-Asparagine [cytosol] + H+ [cytosol]
   Genes: WP_091742842.1

10. L-aspartate transport in via proton symport (periplasm)
   L-Aspartate [periplasm] + H+ [periplasm] -> L-Aspartate [cytosol] + H+ [cytosol]
   Genes: WP_091739915.1

11. Calcium transport via ABC system (periplasm), EC 3.6.3.8
   ATP [cytosol] + H2O [cytosol] + Calcium [periplasm] -> ADP [cytosol] + Calcium [cytosol] + H+ [cytosol] + Phosphate [cytosol]

12. L-Cysteinylglycine (Cys-Gly) transport via ABC system (periplasm)
   ATP [cytosol] + H2O [cytosol] + Cys-Gly [periplasm] -> ADP [cytosol] + Cys-Gly [cytosol] + H+ [cytosol] + Phosphate [cytosol]
   Genes: (WP_091739924.1 and WP_091739927.1 and WP_091739930.1 and WP_091740272.1 and WP_091740275.1) or (WP_091739924.1 and WP_091739927.1 and WP_091739930.1 and WP_091740275.1 and WP_091740495.1)

13. L-cysteine export via facilitated transport
   L-Cysteine [cytosol] -> L-Cysteine [periplasm]
   Genes: WP_091734491.1

14. Cytidine transport in via proton symport (periplasm)
   Cytidine [periplasm] + H+ [periplasm] <-> Cytidine [cytosol] + H+ [cytosol]

15. D-alanine transport in via proton symport (periplasm)
   D-Alanine [periplasm] + H+ [periplasm] -> D-Alanine [cytosol] + H+ [cytosol]

16. D-arabinose transport via proton antiport (periplasm)
   H+ [periplasm] + D Arabinose [cytosol] -> H+ [cytosol] + D Arabinose [periplasm]
   Genes: WP_091737535.1 or WP_091742683.1

17. Iron(II) transport out via antiport (periplasm)
   Fe2+ [cytosol] + H+ [periplasm] + Potassium [periplasm] -> H+ [cytosol] + Potassium [cytosol] + Fe2+ [periplasm]

18. Sn-glycerol-3-phosphoethanolamine transport via ABC system (periplasm)
   ATP [cytosol] + H2O [cytosol] + Sn-Glycero-3-phosphoethanolamine [periplasm] -> ADP [cytosol] + Sn-Glycero-3-phosphoethanolamine [cytosol] + H+ [cytosol] + Phosphate [cytosol]

19. Sn-glycerol-3-phosphoglycerol transport via ABC system (periplasm)
   ATP [cytosol] + H2O [cytosol] + Glycerophosphoglycerol [periplasm] -> ADP [cytosol] + Glycerophosphoglycerol [cytosol] + H+ [cytosol] + Phosphate [cytosol]

20. D-gluconate transport via proton symport, reversible (periplasm)
   D-Gluconate [periplasm] + H+ [periplasm] <-> D-Gluconate [cytosol] + H+ [cytosol]
   Genes: WP_091735559.1

21. L-glutamate transport via proton symport, reversible (periplasm)
   L-Glutamate [periplasm] + H+ [periplasm] <-> L-Glutamate [cytosol] + H+ [cytosol]
   Genes: WP_091739915.1

22. Glycerol-3-phosphate : phosphate antiporter (periplasm)
   Phosphate [cytosol] + Glycerol 3-phosphate [periplasm] -> Glycerol 3-phosphate [cytosol] + Phosphate [periplasm]

23. Glycolate transport via proton symport, reversible (periplasm)
   Glycolate [periplasm] + H+ [periplasm] <-> Glycolate [cytosol] + H+ [cytosol]
   Genes: WP_091738243.1

24. Glycerol transport via channel (periplasm)
   Glycerol [cytosol] <-> Glycerol [periplasm]
   Genes: WP_091734645.1 (can also be spontaneous)

25. Guanosine transport in via proton symport (periplasm)
   Guanosine [periplasm] + H+ [periplasm] -> Guanosine [cytosol] + H+ [cytosol]

26. Guanine transport in via proton symport (periplasm)
   Guanine [periplasm] + H+ [periplasm] -> Guanine [cytosol] + H+ [cytosol]
   Genes: WP_091734994.1

27. H2O transport via diffusion (periplasm)
   H2O [periplasm] <-> H2O [cytosol]
   Genes: none (spontaneous)

28. L-histidine transport via ABC system (periplasm), EC 3.6.3.21
   ATP [cytosol] + H2O [cytosol] + L-Histidine [periplasm] -> ADP [cytosol] + H+ [cytosol] + L-Histidine [cytosol] + Phosphate [cytosol]
   Genes: WP_091736701.1 and WP_091737885.1

29. L-histidine reversible transport via proton symport (periplasm)
   H+ [periplasm] + L-Histidine [periplasm] <-> H+ [cytosol] + L-Histidine [cytosol]
   Genes: WP_091742842.1

30. Hypoxanthine transport in via proton symport (periplasm)
   H+ [periplasm] + Hypoxanthine [periplasm] -> H+ [cytosol] + Hypoxanthine [cytosol]
   Genes: WP_091734994.1

31. Inosine transport in via proton symport (periplasm)
   H+ [periplasm] + Inosine [periplasm] <-> H+ [cytosol] + Inosine [cytosol]

32. Phosphatidate transport via ABC system (n-C12:0, periplasm)
   ATP [cytosol] + H2O [cytosol] + 1,2-didodecanoyl-sn-glycerol 3-phosphate [cytosol] -> ADP [cytosol] + H+ [cytosol] + Phosphate [cytosol] + 1,2-didodecanoyl-sn-glycerol 3-phosphate [periplasm]
   Genes: WP_091738697.1 or WP_091742781.1

33. Phosphatidate transport via ABC system (n-C14:0, periplasm)
   ATP [cytosol] + H2O [cytosol] + 1,2-ditetradecanoyl-sn-glycerol 3-phosphate [cytosol] -> ADP [cytosol] + H+ [cytosol] + Phosphate [cytosol] + 1,2-ditetradecanoyl-sn-glycerol 3-phosphate [periplasm]
   Genes: WP_091738697.1 or WP_091742781.1

34. Phosphatidate transport via ABC system (n-C14:1, periplasm)
   ATP [cytosol] + H2O [cytosol] + 1,2-ditetradec-7-enoyl-sn-glycerol 3-phosphate [cytosol] -> ADP [cytosol] + H+ [cytosol] + Phosphate [cytosol] + 1,2-ditetradec-7-enoyl-sn-glycerol 3-phosphate [periplasm]
   Genes: WP_091738697.1 or WP_091742781.1

35. Phosphatidate transport via ABC system (n-C16:0, periplasm)
   ATP [cytosol] + H2O [cytosol] + 1,2-dihexadecanoyl-sn-glycerol 3-phosphate [cytosol] -> ADP [cytosol] + H+ [cytosol] + Phosphate [cytosol] + 1,2-dihexadecanoyl-sn-glycerol 3-phosphate [periplasm]
   Genes: WP_091738697.1 or WP_091742781.1

36. Phosphatidate transport via ABC system (n-C16:1, periplasm)
   ATP [cytosol] + H2O [cytosol] + 1,2-dihexadec-9-enoyl-sn-glycerol 3-phosphate [cytosol] -> ADP [cytosol] + H+ [cytosol] + Phosphate [cytosol] + 1,2-dihexadec-9-enoyl-sn-glycerol 3-phosphate [periplasm]
   Genes: WP_091738697.1 or WP_091742781.1

37. Phosphatidate transport via ABC system (n-C18:0, periplasm)
   ATP [cytosol] + H2O [cytosol] + 1,2-dioctadecanoyl-sn-glycerol 3-phosphate [cytosol] -> ADP [cytosol] + H+ [cytosol] + Phosphate [cytosol] + 1,2-dioctadecanoyl-sn-glycerol 3-phosphate [periplasm]
   Genes: WP_091738697.1 or WP_091742781.1

38. Phosphatidate transport via ABC system (n-C18:1, periplasm)
   ATP [cytosol] + H2O [cytosol] + 1,2-dioctadec-11-enoyl-sn-glycerol 3-phosphate [cytosol] -> ADP [cytosol] + H+ [cytosol] + Phosphate [cytosol] + 1,2-dioctadec-11-enoyl-sn-glycerol 3-phosphate [periplasm]
   Genes: WP_091738697.1 or WP_091742781.1

39. Phenylacetic acid transport via sodium symport MSF
   Sodium [periplasm] + Phenylacetic acid [periplasm] <-> Sodium [cytosol] + Phenylacetic acid [cytosol]

40. Phosphatidylethanolamine transport via ABC system (n-C12:0, periplasm)
   ATP [cytosol] + H2O [cytosol] + Phosphatidylethanolamine (didodecanoyl, n-C12:0) [cytosol] -> ADP [cytosol] + H+ [cytosol] + Phosphate [cytosol] + Phosphatidylethanolamine (didodecanoyl, n-C12:0) [periplasm]
   Genes: WP_091736380.1 or WP_091738697.1 or WP_091742781.1

41. Phosphatidylethanolamine transport via ABC system (n-C14:0, periplasm)
   ATP [cytosol] + H2O [cytosol] + Phosphatidylethanolamine (ditetradecanoyl, n-C14:0) [cytosol] -> ADP [cytosol] + H+ [cytosol] + Phosphate [cytosol] + Phosphatidylethanolamine (ditetradecanoyl, n-C14:0) [periplasm]
   Genes: WP_091738697.1 or WP_091742781.1

42. Phosphatidylethanolamine transport via ABC system (n-C14:1, periplasm)
   ATP [cytosol] + H2O [cytosol] + Phosphatidylethanolamine (ditetradec-7-enoyl, n-C14:1) [cytosol] -> ADP [cytosol] + H+ [cytosol] + Phosphate [cytosol] + Phosphatidylethanolamine (ditetradec-7-enoyl, n-C14:1) [periplasm]
   Genes: WP_091738697.1 or WP_091742781.1

43. Phosphatidylethanolamine transport via ABC system (n-C16:0, periplasm)
   ATP [cytosol] + H2O [cytosol] + Phosphatidylethanolamine (dihexadecanoyl, n-C16:0) [cytosol] -> ADP [cytosol] + H+ [cytosol] + Phosphate [cytosol] + Phosphatidylethanolamine (dihexadecanoyl, n-C16:0) [periplasm]
   Genes: WP_091736380.1 or WP_091738697.1 or WP_091742781.1

44. Phosphatidylethanolamine transport via ABC system (n-C16:1, periplasm)
   ATP [cytosol] + H2O [cytosol] + Phosphatidylethanolamine (dihexadec-9enoyl, n-C16:1) [cytosol] -> ADP [cytosol] + H+ [cytosol] + Phosphate [cytosol] + Phosphatidylethanolamine (dihexadec-9enoyl, n-C16:1) [periplasm]
   Genes: WP_091736380.1 or WP_091738697.1 or WP_091742781.1

45. Phosphatidylethanolamine transport via ABC system (n-C18:0, periplasm)
   ATP [cytosol] + H2O [cytosol] + Phosphatidylethanolamine (dioctadecanoyl, n-C18:0) [cytosol] -> ADP [cytosol] + H+ [cytosol] + Phosphate [cytosol] + Phosphatidylethanolamine (dioctadecanoyl, n-C18:0) [periplasm]
   Genes: WP_091736380.1 or WP_091738697.1 or WP_091742781.1

46. Phosphatidylethanolamine transport via ABC system (n-C18:1, periplasm)
   ATP [cytosol] + H2O [cytosol] + Phosphatidylethanolamine (dioctadec-11-enoyl, n-C18:1) [cytosol] -> ADP [cytosol] + H+ [cytosol] + Phosphate [cytosol] + Phosphatidylethanolamine (dioctadec-11-enoyl, n-C18:1) [periplasm]
   Genes: WP_091736380.1 or WP_091738697.1 or WP_091742781.1

47. Phosphatidylglycerol transport via ABC system (n-C16:0, periplasm)
   ATP [cytosol] + H2O [cytosol] + Phosphatidylglycerol (dihexadecanoyl, n-C16:0) [cytosol] -> ADP [cytosol] + H+ [cytosol] + Phosphate [cytosol] + Phosphatidylglycerol (dihexadecanoyl, n-C16:0) [periplasm]
   Genes: WP_091738697.1 or WP_091742781.1

48. Protoheme transport via ABC system (periplasm), EC 3.6.3.41
   ATP [cytosol] + H2O [cytosol] + Protoheme [cytosol] -> ADP [cytosol] + H+ [cytosol] + Phosphate [cytosol] + Protoheme [periplasm]

49. L-Prolinylglycine (Pro-Gly) transport via ABC system (periplasm)
   ATP [cytosol] + H2O [cytosol] + L-Prolinylglycine [periplasm] -> ADP [cytosol] + H+ [cytosol] + Phosphate [cytosol] + L-Prolinylglycine [cytosol]
   Genes: (WP_091739924.1 and WP_091739927.1 and WP_091739930.1 and WP_091740272.1 and WP_091740275.1) or (WP_091739924.1 and WP_091739927.1 and WP_091739930.1 and WP_091740275.1 and WP_091740495.1)

50. L-proline reversible transport via proton symport (periplasm)
   H+ [periplasm] + L-Proline [periplasm] <-> H+ [cytosol] + L-Proline [cytosol]
   Genes: WP_091742842.1

51. Na+/Proline-L symporter (periplasm)
   Sodium [periplasm] + L-Proline [periplasm] -> Sodium [cytosol] + L-Proline [cytosol]
   Genes: WP_091735987.1

52. Putrescine transport via ABC system (periplasm), EC 3.6.3.31
   ATP [cytosol] + H2O [cytosol] + Putrescine [periplasm] -> ADP [cytosol] + H+ [cytosol] + Phosphate [cytosol] + Putrescine [cytosol]
   Genes: WP_091735379.1

53. D-ribose transport via ABC system (periplasm), EC 3.6.3.17
   ATP [cytosol] + H2O [cytosol] + D-Ribose [periplasm] -> ADP [cytosol] + H+ [cytosol] + Phosphate [cytosol] + D-Ribose [cytosol]
   Genes: WP_091736209.1

54. Thymidine transport in via proton symport (periplasm)
   H+ [periplasm] + Thymidine [periplasm] <-> H+ [cytosol] + Thymidine [cytosol]

55. L-threonine efflux transport via proton antiport (periplasm)
   L-Threonine [cytosol] + H+ [periplasm] -> H+ [cytosol] + L-Threonine [periplasm]
   Genes: WP_091740163.1

56. L-tyrosine reversible transport via proton symport (periplasm)
   H+ [periplasm] + L-Tyrosine [periplasm] <-> H+ [cytosol] + L-Tyrosine [cytosol]
   Genes: WP_091736759.1 or WP_091740537.1 or WP_091742842.1

57. Urea transport via facilitate diffusion (periplasm)
   Urea [periplasm] <-> Urea [cytosol]
   Genes: WP_091734645.1

58. Uridine transport in via proton symport (periplasm)
   H+ [periplasm] + Uridine [periplasm] <-> H+ [cytosol] + Uridine [cytosol]

59. Xanthosine transport via proton symport (periplasm)
   H+ [periplasm] + Xanthosine [periplasm] <-> H+ [cytosol] + Xanthosine [cytosol]

60. L-arginine transport via ABC system (periplasm), EC 3.6.3.21
   ATP [cytosol] + H2O [cytosol] + L-Arginine [periplasm] -> ADP [cytosol] + L-Arginine [cytosol] + H+ [cytosol] + Phosphate [cytosol]
   Genes: WP_091736701.1 and WP_091737885.1

61. L-arginine transport out via proton antiport (cytoplasm to periplasm)
   L-Arginine [cytosol] + H+ [periplasm] -> H+ [cytosol] + L-Arginine [periplasm]

62. Arsenate reversible transport via symport (periplasm)
   H+ [periplasm] + Arsenate [periplasm] <-> Arsenate [cytosol] + H+ [cytosol]
   Genes: WP_091742091.1

63. Arsenate transporter via sodium antiport (periplasm)
   Arsenate [cytosol] + Sodium [periplasm] -> Sodium [cytosol] + Arsenate [periplasm]

64. Glutathione export via ABC system (cytoplasm to periplasm)
   ATP [cytosol] + Reduced glutathione [cytosol] + H2O [cytosol] -> ADP [cytosol] + H+ [cytosol] + Phosphate [cytosol] + Reduced glutathione [periplasm]
   Genes: WP_091742778.1

65. Reduced glutathione via ABC system (periplasm)
   ATP [cytosol] + H2O [cytosol] + Reduced glutathione [periplasm] -> ADP [cytosol] + Reduced glutathione [cytosol] + H+ [cytosol] + Phosphate [cytosol]

66. Lactose transport via proton aniport (periplasm)
   Lactose [cytosol] + H+ [periplasm] -> H+ [cytosol] + Lactose [periplasm]
   Genes: WP_091735540.1 or WP_091737535.1

67. Lactose transport via proton symport (periplasm)
   H+ [periplasm] + Lactose [periplasm] <-> H+ [cytosol] + Lactose [cytosol]

68. L-lysine transport via ABC system (periplasm), EC 3.6.3.21
   ATP [cytosol] + H2O [cytosol] + L-Lysine [periplasm] -> ADP [cytosol] + H+ [cytosol] + L-Lysine [cytosol] + Phosphate [cytosol]
   Genes: WP_091736701.1 and WP_091737885.1

69. L-lysine transport out via proton antiport (cytoplasm to periplasm)
   L-Lysine [cytosol] + H+ [periplasm] -> H+ [cytosol] + L-Lysine [periplasm]
   Genes: WP_091739759.1

70. L-lysine transport in via proton symport (periplasm)
   H+ [periplasm] + L-Lysine [periplasm] -> H+ [cytosol] + L-Lysine [cytosol]
   Genes: WP_091735800.1

71. Melibiose transport in via symport (periplasm)
   H+ [periplasm] + Melibiose [periplasm] -> H+ [cytosol] + Melibiose [cytosol]

72. Melibiose transport in via antiport (periplasm)
   Melibiose [cytosol] + H+ [periplasm] -> H+ [cytosol] + Melibiose [periplasm]
   Genes: WP_091735540.1 or WP_091737535.1

Genes: WP_091734452.1, WP_091736219.1, WP_091738459.1, WP_091738885.1, WP_091738950.1, WP_091734994.1, WP_091739924.1, WP_091739927.1, WP_091739930.1, WP_091740272.1, WP_091740275.1, WP_091740495.1, WP_091736701.1, WP_091737885.1, WP_091742842.1, WP_091742091.1, WP_091739915.1, WP_091734491.1, WP_091737535.1, WP_091742683.1, WP_091735559.1, WP_091738243.1, WP_091734645.1, WP_091742778.1, WP_091735540.1, WP_091735800.1, WP_091739759.1, WP_091738697.1, WP_091742781.1, WP_091736380.1, WP_091735987.1, WP_091735379.1, WP_091736209.1, WP_091740163.1, WP_091736759.1, WP_091740537.1